Cell wall organisation > cellulose > cellulose synthase complex (CSC) > CSC components
Asparagus officinalis, MapMan bin assignment (PLAZA 5.0)

Identifier: 21.1.1.1
Parent bin: Cell wall organisation > cellulose > cellulose synthase complex (CSC)
Child terms with annotated genes: Cell wall organisation > cellulose > cellulose synthase complex (CSC) > CSC components > cellulose synthase (CesA) (11); Cell wall organisation > cellulose > cellulose synthase complex (CSC) > CSC components > class-A endo-1,4-beta-glucanase (KOR) (4)

Cell wall organisation > cellulose > cellulose synthase complex (CSC) > CSC components > cellulose synthase (CesA) (11):
- evm.TU.AsparagusV1_01.2442.V1.1
- evm.TU.AsparagusV1_01.3461.V1.1
- evm.TU.AsparagusV1_03.2756.V1.1
- evm.TU.AsparagusV1_04.151.V1.1
- evm.TU.AsparagusV1_05.1618.V1.1
- evm.TU.AsparagusV1_05.1776.V1.1
- evm.TU.AsparagusV1_05.3137.V1.1
- evm.TU.AsparagusV1_05.3142.V1.1
- evm.TU.AsparagusV1_06.1001.V1.1
- evm.TU.AsparagusV1_07.1057.V1.1
- evm.TU.AsparagusV1_08.967.V1.1

Cell wall organisation > cellulose > cellulose synthase complex (CSC) > CSC components > class-A endo-1,4-beta-glucanase (KOR) (4):
evm.TU.AsparagusV1_02.1222.V1.1 evm.TU.AsparagusV1_07.775.V1.1 evm.TU.AsparagusV1_08.957.V1.1 evm.TU.AsparagusV1_09.525.V1.1
